A KEGG organism pathway
Organism: Luteococcus struthionis OSA5
Derived from the reference map by orthology, which does not show that the pathway is active here.
Only part of this genome's gene assignments is listed here.

Reactions
  Sulfate <=> Adenylyl sulfate. ATP + Sulfate <=> Diphosphate + Adenylyl sulfate (R00529, EC 2.7.7.4). Catalysed by sulfate adenylyltransferase subunit 2: cysD (ACOAMO_10960).

Name of this pathway: Sulfur metabolism - Luteococcus struthionis OSA5
KEGG pathway lstr00920
Class: Metabolism > Energy metabolism
